Fatty Acid Degradation in Pseudomonas pohangensis DSM 17875
Subsystem of EMBL GEMs Pseudomonas pohangensis DSM 17875, a genome-scale metabolic model of Pseudomonas pohangensis DSM 17875. It holds 3 reactions and 5 genes.
The model file names no subsystems; reactions are grouped by the subsystem or pathway that their identifiers have in BiGG, VMH, KEGG or MetaCyc, so a group may be only a fragment of its pathway.

reaction | equation | compartment | EC | gene rule | PMID
ACOAD1: Acyl-CoA dehydrogenase (butanoyl-CoA) | Crotonoyl-CoA + H+ + Nicotinamide adenine dinucleotide - reduced → Butanoyl-CoA + Nicotinamide adenine dinucleotide | cytosol | 1.3.99.2 | WP_090192876.1 or WP_090193334.1 | -
ACOAD2: Acyl-CoA dehydrogenase (hexanoyl-CoA) | H+ + Trans-Hex-2-enoyl-CoA + Nicotinamide adenine dinucleotide - reduced → Hexanoyl-CoA (n-C6:0CoA) + Nicotinamide adenine dinucleotide | cytosol | 1.3.1.44 | WP_090192876.1 or WP_090193334.1 or WP_090193748.1 | -
FACOAL140: Fatty acid  CoA ligase  tetradecanoate | ATP + Coenzyme A + Tetradecanoate (n-C14:0) → AMP + Diphosphate + Tetradecanoyl-CoA (n-C14:0CoA) | cytosol | - | WP_090193093.1 or WP_090193776.1 | -

Genes: WP_090192876.1, WP_090193334.1, WP_090193748.1, WP_090193093.1, WP_090193776.1